EMBL GEMs Photobacterium jeanii R 40508: genome-scale metabolic model of Photobacterium jeanii R 40508
Built automatically with CarveMe from the RefSeq genome (Machado et al. 2018, PMID 30192979).

The model has 2095 reactions, 1399 metabolites and 1060 genes. Metabolites by compartment: cytosol 834, periplasm 304, extracellular space 261.
The model file names no subsystems; reactions are grouped by the subsystem or pathway that their identifiers have in BiGG, VMH, KEGG or MetaCyc, so a group may be only a fragment of its pathway.

Subsystems (reactions, genes):
- Exchange and demand reactions: 259, 0
- Transport, Outer Membrane Porin: 199, 14
- Transport, Inner Membrane: 186, 119
- Cofactor and Prosthetic Group Biosynthesis: 163, 168
- Glycerophospholipid metabolism: 152, 25
- Nucleotide Salvage Pathway: 130, 90
- Cell Envelope Biosynthesis: 111, 41
- Transport: 81, 113
- Alternate Carbon Metabolism: 81, 79
- Membrane Lipid Metabolism: 56, 32
- Transport, extracellular: 43, 45
- Lipopolysaccharide Biosynthesis / Recycling: 42, 36
- Inorganic Ion Transport and Metabolism: 41, 34
- Transport, Outer Membrane: 37, 24
- Oxidative Phosphorylation: 36, 55
- Murein Recycling: 33, 28
- Arginine and proline metabolism: 30, 29
- Glycolysis / Gluconeogenesis: 23, 34
- Purine and Pyrimidine Biosynthesis: 22, 23
- Reactions with no subsystem: 21, 20
- Tyrosine, Tryptophan, and Phenylalanine Metabolism: 20, 22
- Valine, leucine, and isoleucine metabolism: 19, 17
- Methionine Metabolism: 15, 16
- Histidine metabolism: 15, 14
- Nitrogen metabolism: 14, 15
- Threonine and Lysine Metabolism: 14, 20
- PHAs Metabolism: 14, 1
- Cysteine Metabolism: 13, 29
- Pyruvate metabolism: 12, 21
- Citric Acid Cycle: 12, 19
- Murein Biosynthesis: 12, 7
- Alanine and Aspartate Metabolism: 9, 12
- Folate Metabolism: 9, 6
- Glycine and Serine Metabolism: 9, 11
- 4 hydroxyphenylacetate catabolism: 8, 2
- Carbohydrates and related molecules: 8, 5
- Fatty Acid Metabolism: 7, 5
- Anaplerotic Reactions: 7, 10
- Lysine metabolism: 6, 4
- Pentose phosphate pathway: 6, 7
- Aromatic Compounds Degradation, B Ketoadipate pathway: 5, 2
- Glutamate metabolism: 5, 11
- Lipids: 4, 1
- Vitamins and Cofactor Biosynthesis: 4, 2
- Amino Acid Metabolism: 4, 5
- Central Metabolism: 4, 4
- NAD Metabolism: 4, 3
- Fatty Acid Degradation: 3, 3
- Butanoate metabolism: 3, 2
- Glycerolipid metabolism: 3, 5
- Sulfur metabolism: 3, 4
- Fatty acid activation: 3, 2
- Glycine, serine, alanine, and threonine metabolism: 3, 2
- Glyoxylate Metabolism: 3, 2
- Methylglyoxal Metabolism: 3, 4
- Aromatic Acid Breakdown: 2, 1
- Amino acids and related molecules: 2, 2
- Alternate Carbon and Nitrogen source, Amines and Polyamines Metabolism: 2, 1
- Nucleotides: 2, 1
- Riboflavin metabolism: 2, 3
- Phosphate and sulfur: 2, 1
- Galactose metabolism: 2, 1
- Putative Transporters: 2, 2
- Glyoxylate and dicarboxylate metabolism: 2, 3
- Nitrite metabolism: 2, 2
- Biomass and maintenance functions: 2, 3
- Gluconeogenesis: 2, 1
- Respiration: 2, 2
- Benzoate degradation: 1, 1
- Urea cycle and metabolism of amino groups: 1, 2
- Tyrosine metabolism: 1, 0
- Carbohydrate Metabolism: 1, 0
- IMP Biosynthesis: 1, 2
- Starch metabolism: 1, 1
- ARG transport: 1, 1
- Cellulose Metabolism: 1, 1
- Other Amino Acid Metabolism: 1, 3
- Nucleotide Metabolism: 1, 1
- Pyrimidine metabolism: 1, 1
- Tetrahydrobiopterin: 1, 1
- Valine, leucine and isoleucine degradation: 1, 0
- Methane metabolism: 1, 2
- Wood Ljungadhl Pathway: 1, 2
- Energy Metabolism: 1, 0
- Iron uptake and metabolism: 1, 3
- Membrane bioenergetics: 1, 1
- Glycogen Metabolism: 1, 1
- Calvin cycle/Pentose phosphate pathway: 1, 1
- Glutathione metabolism: 1, 1
- Terpenoid backbone biosynthesis: 1, 1
- Laminarine Metabolism: 1, 1
- Fructose and mannose metabolism: 1, 2
- Polyprenyl Metabolism: 1, 1
- Inositol phosphate metabolism: 1, 0
- Propanoate metabolism: 1, 1
- Other: 1, 0
- Nitrate Reduction Pathway: 1, 0
- TCA cycle: 1, 1
- Homogentisate Pathway: 1, 1
- Vitamin B6 metabolism: 1, 1
- Raffinose Metabolism: 1, 1
- Alanine, aspartate and glutamate metabolism: 1, 1
- Oxidoreduction of electron transfer metabolites: 1, 1
- FUM transport: 1, 3
- Cofactor and Prosthetic Group Metabolism: 1, 3
- Thiamine metabolism: 1, 1
- Tryptophan metabolism: 1, 2
- Nucleotides and nucleic acids: 1, 0

Biomass reaction Biomass reaction: 0.000215957 10-Formyltetrahydrofolate + 0.497466 L-Alanine + 0.000215957 S-Adenosyl-L-methionine + 0.286451 L-Arginine + 0.233442 L-Asparagine + 0.233442 L-Aspartate + 52.4155 ATP + 0.00504062 Calcium + 0.00504062 Chloride + 0.000557809 Coenzyme A + 9.68419e-05 Co2+ + 0.129292 CTP + 0.000686609 Cu2+ + 0.0886878 L-Cysteine + 0.0253397 DATP + 0.0261638 DCTP + 0.0261638 DGTP + 0.0253397 DTTP + 0.000215957 Flavin adenine dinucleotide oxidized + 0.00650293 Fe2+ + 0.00756142 Fe3+ + 0.254849 L-Glutamine + 0.254849 L-Glutamate + 0.59329 Glycine + 0.208303 GTP + 47.0666 H2O + 0.0917461 L-Histidine + 0.281354 L-Isoleucine + 0.189029 Potassium + 0.436303 L-Leucine + 0.332324 L-Lysine + 0.148832 L-Methionine + 0.00840103 Magnesium + 0.000215957 5,10-Methylenetetrahydrofolate + 0.000669178 Mn2+ + 9.68419e-05 Menaquinol 8 + 0.00177318 Nicotinamide adenine dinucleotide + 0.000432883 Nicotinamide adenine dinucleotide phosphate + 0.179414 L-Phenylalanine + 0.214074 L-Proline + 0.000215957 Pyridoxal 5'-phosphate + 0.000215957 Riboflavin + 0.208977 L-Serine + 0.004201 Sulfate + 0.000215957 5,6,7,8-Tetrahydrofolate + 0.000215957 Thiamine diphosphate + 0.245675 L-Threonine + 0.0550478 L-Tryptophan + 0.133541 L-Tyrosine + 0.0968419 Undecaprenyl-diphospho-N-acetylmuramoyl-(N-acetylglucosamine)-L-ala-D-glu-meso-2,6-diaminopimeloyl-D-ala-D-ala + 0.139553 UTP + 0.409798 L-Valine + 0.000330231 Zinc => 52.2462 ADP + 52.2462 H+ + 52.242 Phosphate + 0.749462 Diphosphate